A KEGG organism pathway
Organism: Mycolicibacterium alvei (Prokaryotes > Bacteria > Actinomycetota > Mycolicibacterium)
Genes are placed on KEGG's reference pathway by orthology. The organism may not use every step.
Only part of this genome's gene assignments is listed here.

[Reactions]
- L-Tyrosine <=> 3-(4-Hydroxyphenyl)pyruvate. L-Tyrosine + 2-Oxoglutarate <=> 3-(4-Hydroxyphenyl)pyruvate + L-Glutamate (R00734, EC 2.6.1.9). Catalysed by histidinol-phosphate aminotransferase: MALV_02430, hisC (MALV_09350), MALV_23800, pat (MALV_39160).
- Homogentisate => 4-Maleylacetoacetate. Homogentisate + Oxygen <=> 4-Maleylacetoacetate (R02519, EC 1.13.11.5). Catalysed by homogentisate 1,2-dioxygenase: hmgA (MALV_18130).
- 3,4-Dihydroxyphenylacetaldehyde => 3,4-Dihydroxyphenylacetate. 3,4-Dihydroxyphenylacetaldehyde + NAD+ + H2O <=> 3,4-Dihydroxyphenylacetate + NADH + H+ (R03300, EC 1.2.1.39). Catalysed by phenylacetaldehyde dehydrogenase: MALV_46780.
- 3,4-Dihydroxyphenylacetate => Homovanillate. S-Adenosyl-L-methionine + 3,4-Dihydroxyphenylacetate <=> S-Adenosyl-L-homocysteine + Homovanillate (R03304, EC 2.1.1.6). Catalysed by catechol O-methyltransferase: MALV_05100.
- Tyramine => 4-Hydroxyphenylacetaldehyde. Tyramine + H2O + Oxygen <=> 4-Hydroxyphenylacetaldehyde + Ammonia + Hydrogen peroxide (R02382, EC 1.4.3.21, 1.4.3.4). Catalysed by monoamine oxidase: MALV_05500, MALV_05510, MALV_18460; primary-amine oxidase: MALV_04300.
- 4-Hydroxyphenylacetaldehyde <=> 4-Hydroxyphenylacetate. 4-Hydroxyphenylacetaldehyde + NAD+ + H2O <=> 4-Hydroxyphenylacetate + NADH + H+ (R02695, EC 1.2.1.39). Catalysed by phenylacetaldehyde dehydrogenase: MALV_46780.
- 2-Hydroxyhepta-2,4-dienedioate => 2,4-Dihydroxyhept-2-enedioate. 2-Hydroxyhepta-2,4-dienedioate + H2O <=> 2,4-Dihydroxyhept-2-enedioate (R06897, EC 4.2.1.-). Catalysed by 2-oxo-hept-3-ene-1,7-dioate hydratase: MALV_21420.
- 2,4-Dihydroxyhept-2-enedioate => Succinate semialdehyde. Succinate semialdehyde + Pyruvate <=> 2,4-Dihydroxyhept-2-enedioate (R01647, EC 4.1.2.52). Catalysed by 4-hydroxy-2-oxoheptanedioate aldolase: MALV_14390, hpcH (MALV_21410).
- Succinate semialdehyde => Succinate. Succinate semialdehyde + NAD+ + H2O <=> Succinate + NADH + H+ (R00713, EC 1.2.1.16). Catalysed by succinate-semialdehyde dehydrogenase / glutarate-semialdehyde dehydrogenase: MALV_31490, MALV_38050, gabD2_2 (MALV_43070), MALV_46000.
- Succinate semialdehyde => Succinate. Succinate semialdehyde + NADP+ + H2O <=> Succinate + NADPH + H+ (R00714, EC 1.2.1.16, 1.2.1.79). Catalysed by succinate-semialdehyde dehydrogenase / glutarate-semialdehyde dehydrogenase: MALV_31490, MALV_38050, gabD2_2, MALV_46000.
- 2-Oxohept-3-enedioate => 2,4-Dihydroxyhept-2-enedioate. 2-Oxohept-3-enedioate + H2O <=> 2,4-Dihydroxyhept-2-enedioate (R04132, EC 4.2.1.-). Catalysed by 2-oxo-hept-3-ene-1,7-dioate hydratase: MALV_21420.
- Dopamine => 3,4-Dihydroxyphenylacetaldehyde. Dopamine + H2O + Oxygen <=> 3,4-Dihydroxyphenylacetaldehyde + Ammonia + Hydrogen peroxide (R04300, EC 1.4.3.21, 1.4.3.4). Catalysed by monoamine oxidase: MALV_05500, MALV_05510, MALV_18460; primary-amine oxidase: MALV_04300.
- Dopamine => 3-Methoxytyramine. S-Adenosyl-L-methionine + Dopamine <=> S-Adenosyl-L-homocysteine + 3-Methoxytyramine (R04301, EC 2.1.1.6). Catalysed by catechol O-methyltransferase: MALV_05100.
- 3-Methoxytyramine => 3-Methoxy-4-hydroxyphenylacetaldehyde. 3-Methoxytyramine + H2O + Oxygen <=> 3-Methoxy-4-hydroxyphenylacetaldehyde + Hydrogen peroxide + Ammonia (R04890, EC 1.4.3.4). Catalysed by monoamine oxidase: MALV_05500, MALV_05510, MALV_18460.
- L-Noradrenaline => 3,4-Dihydroxymandelaldehyde. L-Noradrenaline + H2O + Oxygen <=> 3,4-Dihydroxymandelaldehyde + Ammonia + Hydrogen peroxide (R02532, EC 1.4.3.4). Catalysed by monoamine oxidase: MALV_05500, MALV_05510, MALV_18460.
- 3,4-Dihydroxymandelate <=> 3-Methoxy-4-hydroxymandelate. S-Adenosyl-L-methionine + 3,4-Dihydroxymandelate <=> S-Adenosyl-L-homocysteine + 3-Methoxy-4-hydroxymandelate (R04887, EC 2.1.1.6). Catalysed by catechol O-methyltransferase: MALV_05100.
- L-Noradrenaline => L-Normetanephrine. S-Adenosyl-L-methionine + L-Noradrenaline <=> S-Adenosyl-L-homocysteine + L-Normetanephrine (R02534, EC 2.1.1.6). Catalysed by catechol O-methyltransferase: MALV_05100.
- L-Normetanephrine => 3-Methoxy-4-hydroxyphenylglycolaldehyde. L-Normetanephrine + H2O + Oxygen <=> 3-Methoxy-4-hydroxyphenylglycolaldehyde + Ammonia + Hydrogen peroxide (R04893, EC 1.4.3.4). Catalysed by monoamine oxidase: MALV_05500, MALV_05510, MALV_18460.
- L-Adrenaline => 3,4-Dihydroxymandelaldehyde. L-Adrenaline + H2O + Oxygen <=> 3,4-Dihydroxymandelaldehyde + Methylamine + Hydrogen peroxide (R02919, EC 1.4.3.4). Catalysed by monoamine oxidase: MALV_05500, MALV_05510, MALV_18460.
- L-Adrenaline => L-Metanephrine. S-Adenosyl-L-methionine + L-Adrenaline <=> S-Adenosyl-L-homocysteine + L-Metanephrine (R02920, EC 2.1.1.6). Catalysed by catechol O-methyltransferase: MALV_05100.
- L-Metanephrine => 3-Methoxy-4-hydroxyphenylglycolaldehyde. L-Metanephrine + H2O + Oxygen <=> 3-Methoxy-4-hydroxyphenylglycolaldehyde + Hydrogen peroxide + Methylamine (R04894, EC 1.4.3.4). Catalysed by monoamine oxidase: MALV_05500, MALV_05510, MALV_18460.
- 3,4-Dihydroxyphenylethyleneglycol <=> 3,4-Dihydroxymandelaldehyde. 3,4-Dihydroxyphenylethyleneglycol + NAD+ <=> 3,4-Dihydroxymandelaldehyde + NADH + H+ (R04880, EC 1.1.1.1). Catalysed by alcohol dehydrogenase: MALV_07430, MALV_40300; S-(hydroxymethyl)glutathione dehydrogenase / alcohol dehydrogenase: MALV_33690, MALV_43530; alcohol dehydrogenase, propanol-preferring: MALV_06330, MALV_23320.
- 3,4-Dihydroxyphenylethyleneglycol => 3-Methoxy-4-hydroxyphenylethyleneglycol. S-Adenosyl-L-methionine + 3,4-Dihydroxyphenylethyleneglycol <=> S-Adenosyl-L-homocysteine + 3-Methoxy-4-hydroxyphenylethyleneglycol (R04881, EC 2.1.1.6). Catalysed by catechol O-methyltransferase: MALV_05100.

Name of this pathway: Tyrosine metabolism - Mycolicibacterium alvei
KEGG pathway malv00350
Class: Metabolism > Amino acid metabolism
